One subsystem of Vibrio_splendidus_S43_bc38_testmultiplegenomes (TheMEMOLab/SalmonMicrobialGenomeAtlas_SMGA), a genome-scale metabolic model of Vibrio splendidus: 3 reactions and 4 genes.
The model file names no subsystems; reactions are grouped by the subsystem or pathway that their identifiers have in BiGG, VMH, KEGG or MetaCyc, so a group may be only a fragment of its pathway.

- D-Fructose 6-phosphate + Glyceraldehyde 3-phosphate ⇌ D-Xylulose 5-phosphate + D-Erythrose 4-phosphate in the cytosol. D Fructose 6 phosphate D glyceraldehyde 3 phosphate glycolaldehyde transferase (EC 2.2.1.1), encoded by Vibrio_splendidus_S43_bc38__testmultiplegenomes.RAST.CDS.4865 or Vibrio_splendidus_S43_bc38__testmultiplegenomes.RAST.CDS.431.
- Sedoheptulose 1,7-bisphosphate ⇌ Dihydroxyacetone phosphate + D-Erythrose 4-phosphate in the cytosol. Sedoheptulose 1 7 bisphosphate D glyceraldehyde 3 phosphate lyase (EC 4.1.2.-, 4.1.2.13), encoded by Vibrio_splendidus_S43_bc38__testmultiplegenomes.RAST.CDS.434.
- ATP + D-Ribulose 5-phosphate → H+ + ADP + D-Ribulose 1,5-bisphosphate in the cytosol. ATP D ribulose 5 phosphate 1 phosphotransferase (EC 2.7.1.19), encoded by Vibrio_splendidus_S43_bc38__testmultiplegenomes.RAST.CDS.244.

Genes: Vibrio_splendidus_S43_bc38__testmultiplegenomes.RAST.CDS.4865, Vibrio_splendidus_S43_bc38__testmultiplegenomes.RAST.CDS.431, Vibrio_splendidus_S43_bc38__testmultiplegenomes.RAST.CDS.244, Vibrio_splendidus_S43_bc38__testmultiplegenomes.RAST.CDS.434

Subsystem: Carbon fixation in photosynthetic organisms